Organism: Baryphthengus martii. Proteins placed by automatic annotation (unreviewed entries).

Member: aldose 1-epimerase (EC 5.1.3.3). Genes: Galm (BARMAR_R06252, A0A7K9ETI8)
  alpha-D-glucose = beta-D-glucose [RHEA:10264]
  alpha-D-galactose = beta-D-galactose [RHEA:28675]
Member: hexokinase (EC 2.7.1.1); glucokinase (EC 2.7.1.2). Genes: Hk1 (BARMAR_R11616, A0A7K9DUG7), Hk2_0 (BARMAR_R03620, A0A7K9E4Q6)
  D-glucose + ATP = D-glucose 6-phosphate + ADP + H(+) [RHEA:17825]
  a D-hexose + ATP = a D-hexose 6-phosphate + ADP + H(+) [RHEA:22740]
  D-fructose + ATP = D-fructose 6-phosphate + ADP + H(+) [RHEA:16125]
Member: hexokinase (EC 2.7.1.1); glucokinase (EC 2.7.1.2). Genes: Hk2_1 (BARMAR_R06063, A0A7K9E722)
  D-glucose + ATP = D-glucose 6-phosphate + ADP + H(+) [RHEA:17825]
  a D-hexose + ATP = a D-hexose 6-phosphate + ADP + H(+) [RHEA:22740]
  D-fructose + ATP = D-fructose 6-phosphate + ADP + H(+) [RHEA:16125]
  D-mannose + ATP = D-mannose 6-phosphate + ADP + H(+) [RHEA:11028]

Pathway: hexose metabolism (carbohydrate metabolism) in Baryphthengus martii.
